Ubiquinone biosynthesis in Pseudomonas bijieensis

Class: Cofactor biosynthesis. Proteins placed by automatic annotation (unreviewed entries).

Member: chorismate lyase (EC 4.1.3.40). Genes: ubiC (GN234_17550, A0A6N1CQ46)
  chorismate = 4-hydroxybenzoate + pyruvate [RHEA:16505]
Member: 4-hydroxybenzoate polyprenyltransferase (EC 2.5.1.39). Genes: ubiA (GN234_17555, A0A6N1CFX6)
  all-trans-octaprenyl diphosphate + 4-hydroxybenzoate = 4-hydroxy-3-(all-trans-octaprenyl)benzoate + diphosphate [RHEA:27782]
Member: 2-methoxy-6-polyprenyl-1,4-benzoquinol methylase (EC 2.1.1.201); demethylmenaquinone methyltransferase (EC 2.1.1.163). Genes: ubiE (GN234_16100, A0A6N1CDF8)
  a 2-methoxy-6-(all-trans-polyprenyl)benzene-1,4-diol + S-adenosyl-L-methionine = a 5-methoxy-2-methyl-3-(all-trans-polyprenyl)benzene-1,4-diol + S-adenosyl-L-homocysteine + H(+) [RHEA:28286]
  a 2-demethylmenaquinol + S-adenosyl-L-methionine = a menaquinol + S-adenosyl-L-homocysteine + H(+) [RHEA:42640]
Member: 4-hydroxy-3-polyprenylbenzoate decarboxylase (EC 4.1.1.98). Genes: ubiD (GN234_19505, A0A6N1CR95)
  a 4-hydroxy-3-(all-trans-polyprenyl)benzoate + H(+) = a 2-(all-trans-polyprenyl)phenol + CO2 [RHEA:41680]
Member: 3-demethylubiquinol 3-O-methyltransferase (EC 2.1.1.64); 2-polyprenyl-6-hydroxyphenol methylase (EC 2.1.1.222). Genes: ubiG (GN234_09995, A0A6N1CD89)
  a 3-demethylubiquinol + S-adenosyl-L-methionine = a ubiquinol + S-adenosyl-L-homocysteine + H(+) [RHEA:44380]
  a 3-(all-trans-polyprenyl)benzene-1,2-diol + S-adenosyl-L-methionine = a 2-methoxy-6-(all-trans-polyprenyl)phenol + S-adenosyl-L-homocysteine + H(+) [RHEA:31411]
Member: 3-demethoxyubiquinol 3-hydroxylase (EC 1.14.99.60). Genes: coq7 (GN234_21205, A0A6N1CHV8)
  a 5-methoxy-2-methyl-3-(all-trans-polyprenyl)benzene-1,4-diol + AH2 + O2 = a 3-demethylubiquinol + A + H2O [RHEA:50908]
Other members. Genes: ubiT (GN234_04865, A0A6N1C9T1), ubiV (GN234_04870, A0A6N1CAL6), ubiU (GN234_04875, A0A6N1CBH7), GN234_19590 (A0A6N1CF93), ubiJ (GN234_16105, A0A6N1CG92), ubiH (GN234_19585, A0A6N1CGM4), ubiK (GN234_19255, A0A6N1CGX9), ubiB (GN234_16110, A0A6N1CUQ8)
